Myo-inositol biosynthesis in Amorphotheca resinae ATCC 22711

Class: Polyol metabolism. Proteins placed by automatic annotation (unreviewed entries).

Sub-pathway: myo-inositol from D-glucose 6-phosphate
Step 1 of 2: inositol-3-phosphate synthase (EC 5.5.1.4). Genes: M430DRAFT_99994 (A0A2T3B4K0)
  D-glucose 6-phosphate = 1D-myo-inositol 3-phosphate [RHEA:10716]
Step 2 of 2: inositol-phosphate phosphatase (EC 3.1.3.25). Genes: M430DRAFT_107107 (A0A2T3AUF7)
  a myo-inositol phosphate + H2O = myo-inositol + phosphate [RHEA:24056]
